Alanine and Aspartate Metabolism in Singulisphaera acidiphila DSM 18658
Subsystem of EMBL GEMs Singulisphaera acidiphila DSM 18658, a genome-scale metabolic model of Singulisphaera acidiphila DSM 18658. It holds 7 reactions and 10 genes.
The model file names no subsystems; reactions are grouped by the subsystem or pathway that their identifiers have in BiGG, VMH, KEGG or MetaCyc, so a group may be only a fragment of its pathway.

1. Alanine racemase (ALAR), EC 5.1.1.1
   L-Alanine <-> D-Alanine  (cytosol)

2. L-alanine transaminase (ALATA_L), EC 2.6.1.2
   2-Oxoglutarate + L-Alanine <-> L-Glutamate + Pyruvate  (cytosol)
   Genes: WP_015246713.1 or WP_015249630.1

3. Aspartate transaminase (ASPTA), EC 2.6.1.1
   2-Oxoglutarate + L-Aspartate <-> L-Glutamate + Oxaloacetate  (cytosol)
   Genes: WP_015244945.1 or WP_015246992.1 or WP_015248740.1

4. E L-alanine-alpha-keto acid aminotransferase (ASPTA6), EC 2.6.1.12
   L-Alanine + Oxaloacetate <-> L-Aspartate + Pyruvate  (cytosol)
   Genes: WP_015249425.1

5. Asparagine synthase (glutamine-hydrolysing) (ASNS1), EC 6.3.5.4
   L-Aspartate + ATP + L-Glutamine + H2O -> AMP + L-Asparagine + L-Glutamate + H+ + Diphosphate  (cytosol)
   Genes: WP_015243903.1 or WP_015245937.1

6. L-asparaginase (ASNN), EC 3.5.1.38
   L-Asparagine + H2O -> L-Aspartate + Ammonium  (cytosol)
   Genes: WP_015246312.1

7. L-aspartate oxidase (ASPO1), EC 1.4.3.2
   L-Aspartate + H2O + O2 -> Hydrogen peroxide + Ammonium + Oxaloacetate  (cytosol)
   Genes: WP_015249687.1